Pathway: RNA polymerase - Rhodomicrobium vannielii
KEGG pathway rva03020
Organism: Rhodomicrobium vannielii (Prokaryotes > Bacteria > Alphaproteobacteria > Rhodomicrobium)
Genes are placed on KEGG's reference pathway by orthology. The organism may not use every step.
Class: Genetic Information Processing > Transcription

Genes
- Rvan_2650: DNA-directed RNA polymerase, beta subunit [K03043; EC 2.7.7.6]
- Rvan_2649: DNA-directed RNA polymerase, beta' subunit [K03046; EC 2.7.7.6]
- Rvan_3004: DNA-directed RNA polymerase, alpha subunit [K03040; EC 2.7.7.6]
- Rvan_2270: DNA-directed RNA polymerase, omega subunit [K03060; EC 2.7.7.6]
